Organism: Amazona guildingii. Proteins placed by automatic annotation (unreviewed entries).

Member: alpha-1,3-mannosyl-glycoprotein 2-beta-N-acetylglucosaminyltransferase (EC 2.4.1.101). Genes: Mgat1 (AMAGUI_R15144, A0A7L0LUQ6)
  N(4)-(alpha-D-Man-(1->3)-[alpha-D-Man-(1->3)-[alpha-D-Man-(1->6)]-alpha-D-Man-(1->6)]-beta-D-Man-(1->4)-beta-D-GlcNAc-(1->4)-beta-D-GlcNAc)-L-asparaginyl-[protein] (N-glucan mannose isomer 5A1,2) + UDP-N-acetyl-alpha-D-glucosamine = N(4)-{beta-D-GlcNAc-(1->2)-alpha-D-Man-(1->3)-[alpha-D-Man-(1->3)-[alpha-D-Man-(1->6)]-alpha-D-Man-(1->6)]-beta-D-Man-(1->4)-beta-D-GlcNAc-(1->4)-beta-D-GlcNAc}-L-asparaginyl-[protein] + UDP + H(+) [RHEA:11456]
Member: alpha-1,6-mannosyl-glycoprotein 2-beta-N-acetylglucosaminyltransferase (EC 2.4.1.143). Genes: Mgat2 (AMAGUI_R14985, A0A7L0MEG4)
  an N(4)-{beta-D-GlcNAc-(1->2)-alpha-D-Man-(1->3)-[alpha-D-Man-(1->6)]-beta-D-Man-(1->4)-beta-D-GlcNAc-(1->4)-beta-D-GlcNAc}-L-asparaginyl-[protein] + UDP-N-acetyl-alpha-D-glucosamine = N(4)-{beta-D-GlcNAc-(1->2)-alpha-D-Man-(1->3)-[beta-D-GlcNAc-(1->2)-alpha-D-Man-(1->6)]-beta-D-Man-(1->4)-beta-D-GlcNAc-(1->4)-beta-D-GlcNAc}-L-asparaginyl-[protein] + UDP + H(+) [RHEA:12941]
Member: glycoprotein 6-alpha-L-fucosyltransferase (EC 2.4.1.68). Genes: Fut8 (AMAGUI_R03511, A0A7L0M3J3)
  N(4)-{beta-D-GlcNAc-(1->2)-alpha-D-Man-(1->3)-[beta-D-GlcNAc-(1->2)-alpha-D-Man-(1->6)]-beta-D-Man-(1->4)-beta-D-GlcNAc-(1->4)-beta-D-GlcNAc}-L-asparaginyl-[protein] + GDP-beta-L-fucose = an N(4)-{beta-D-GlcNAc-(1->2)-alpha-D-Man-(1->3)-[beta-D-GlcNAc-(1->2)-alpha-D-Man-(1->6)]-beta-D-Man-(1->4)-beta-D-GlcNAc-(1->4)-[alpha-L-Fuc-(1->6)]-beta-D-GlcNAc}-L-asparaginyl-[protein] + GDP + H(+) [RHEA:12985]
Member: UDP-N-acetylglucosamine--dolichyl-phosphate N-acetylglucosaminephosphotransferase (EC 2.7.8.15). Genes: Dpagt1 (AMAGUI_R00413, A0A7L0MBX5)
  a di-trans,poly-cis-dolichyl phosphate + UDP-N-acetyl-alpha-D-glucosamine = an N-acetyl-alpha-D-glucosaminyl-diphospho-di-trans,poly-cis-dolichol + UMP [RHEA:13289]
Member: dolichyldiphosphatase (EC 3.6.1.43). Genes: Dolpp1 (AMAGUI_R06191, A0A7L0M637)
  a di-trans,poly-cis-dolichyl diphosphate + H2O = a di-trans,poly-cis-dolichyl phosphate + phosphate + H(+) [RHEA:14385]
Member: xylosylprotein 4-beta-galactosyltransferase (EC 2.4.1.133). Genes: B4galt7 (AMAGUI_R00143, A0A7L0LZK7)
  3-O-(beta-D-xylosyl)-L-seryl-[protein] + UDP-alpha-D-galactose = 3-O-(beta-D-galactosyl-(1->4)-beta-D-xylosyl)-L-seryl-[protein] + UDP + H(+) [RHEA:15297]
Member: N-acetylgalactosaminide beta-1,3-galactosyltransferase (EC 2.4.1.122). Genes: C1galt1 (AMAGUI_R02684, A0A7L0MJW4)
  an N-acetyl-alpha-D-galactosaminyl derivative + UDP-alpha-D-galactose = a beta-D-galactosyl-(1->3)-N-acetyl-alpha-D-galactosaminyl derivative + UDP + H(+) [RHEA:15621]
Member: alpha-1,6-mannosyl-glycoprotein 6-beta-N-acetylglucosaminyltransferase (EC 2.4.1.155). Genes: Mgat5 (AMAGUI_R14220, A0A7L0MA10)
  N(4)-{beta-D-GlcNAc-(1->2)-[beta-D-GlcNAc-(1->4)]-alpha-D-Man-(1->3)-[beta-D-GlcNAc-(1->2)-alpha-D-Man-(1->6)]-beta-D-Man-(1->4)-beta-D-GlcNAc-(1->4)-beta-D-GlcNAc}-L-asparaginyl-[protein] + UDP-N-acetyl-alpha-D-glucosamine = N(4)-{beta-D-GlcNAc-(1->2)-[beta-D-GlcNAc-(1->4)]-alpha-D-Man-(1->3)-[beta-D-GlcNAc-(1->2)-[beta-D-GlcNAc-(1->6)]-alpha-D-Man-(1->6)]-beta-D-Man-(1->4)-beta-D-GlcNAc-(1->4)-beta-D-GlcNAc}-L-asparaginyl-[protein] + UDP + H(+) [RHEA:16921]
Member: dolichyl-phosphate-mannose--protein mannosyltransferase (EC 2.4.1.109). Genes: Pomt1 (AMAGUI_R00232, A0A7L0M8S1)
  a di-trans,poly-cis-dolichyl beta-D-mannosyl phosphate + L-seryl-[protein] = 3-O-(alpha-D-mannosyl)-L-seryl-[protein] + a di-trans,poly-cis-dolichyl phosphate + H(+) [RHEA:17377]
  a di-trans,poly-cis-dolichyl beta-D-mannosyl phosphate + L-threonyl-[protein] = 3-O-(alpha-D-mannosyl)-L-threonyl-[protein] + a di-trans,poly-cis-dolichyl phosphate + H(+) [RHEA:53396]
Member: N-acetyllactosamine synthase (EC 2.4.1.90). Genes: B4galt4 (AMAGUI_R08266, A0A7L0LQA1), B4galt1 (AMAGUI_R04997, A0A7L0MFN5), B4galt2 (AMAGUI_R10724, A0A7L0MNR5)
  N-acetyl-D-glucosamine + UDP-alpha-D-galactose = beta-D-galactosyl-(1->4)-N-acetyl-D-glucosamine + UDP + H(+) [RHEA:17745]
Member: dolichyl-phosphate beta-D-mannosyltransferase (EC 2.4.1.83). Genes: Dpm1 (AMAGUI_R09870, A0A7L0MGT1)
  a di-trans,poly-cis-dolichyl phosphate + GDP-alpha-D-mannose = a di-trans,poly-cis-dolichyl beta-D-mannosyl phosphate + GDP [RHEA:21184]
Member: dolichyl-diphosphooligosaccharide--protein glycotransferase (EC 2.4.99.18). Genes: Stt3a (AMAGUI_R03333, A0A7L0LTZ2), Stt3b (AMAGUI_R14602, A0A7L0MN67)
  a di-trans,poly-cis-dolichyl diphosphooligosaccharide + L-asparaginyl-[protein] = N(4)-(oligosaccharide-(1->4)-N-acetyl-beta-D-glucosaminyl-(1->4)-N-acetyl-beta-D-glucosaminyl)-L-asparaginyl-[protein] + a di-trans,poly-cis-dolichyl diphosphate + H(+) [RHEA:22980]
Member: galactosylgalactosylxylosylprotein 3-beta-glucuronosyltransferase (EC 2.4.1.135). Genes: B3gat1_0 (AMAGUI_R07843, A0A7L0LQB7), B3gat1_1 (AMAGUI_R11171, A0A7L0LU55), B3gat2 (AMAGUI_R11496, A0A7L0MNS0)
  3-O-(beta-D-galactosyl-(1->3)-beta-D-galactosyl-(1->4)-beta-D-xylosyl)-L-seryl-[protein] + UDP-alpha-D-glucuronate = 3-O-(beta-D-GlcA-(1->3)-beta-D-Gal-(1->3)-beta-D-Gal-(1->4)-beta-D-Xyl)-L-seryl-[protein] + UDP + H(+) [RHEA:24168]
Member: GDP-Man:Man2GlcNAc2-PP-dolichol alpha-1,6-mannosyltransferase (EC 2.4.1.257); GDP-Man:Man1GlcNAc2-PP-dolichol alpha-1,3-mannosyltransferase (EC 2.4.1.132). Genes: Alg2 (AMAGUI_R11733, A0A7L0MK14)
  an alpha-D-Man-(1->3)-beta-D-Man-(1->4)-beta-D-GlcNAc-(1->4)-alpha-D-GlcNAc-diphospho-di-trans,poly-cis-dolichol + GDP-alpha-D-mannose = an alpha-D-Man-(1->3)-[alpha-D-Man-(1->6)]-beta-D-Man-(1->4)-beta-D-GlcNAc-(1->4)-alpha-D-GlcNAc-diphospho-di-trans,poly-cis-dolichol + GDP + H(+) [RHEA:29519]
  a beta-D-Man-(1->4)-beta-D-GlcNAc-(1->4)-alpha-D-GlcNAc-diphospho-di-trans,poly-cis-dolichol + GDP-alpha-D-mannose = an alpha-D-Man-(1->3)-beta-D-Man-(1->4)-beta-D-GlcNAc-(1->4)-alpha-D-GlcNAc-diphospho-di-trans,poly-cis-dolichol + GDP + H(+) [RHEA:29515]
  an alpha-D-Man-(1->6)-beta-D-Man-(1->4)-beta-D-GlcNAc-(1->4)-alpha-D-GlcNAc-diphospho-di-trans,poly-cis-dolichol + GDP-alpha-D-mannose = an alpha-D-Man-(1->3)-[alpha-D-Man-(1->6)]-beta-D-Man-(1->4)-beta-D-GlcNAc-(1->4)-alpha-D-GlcNAc-diphospho-di-trans,poly-cis-dolichol + GDP + H(+) [RHEA:79027]
  a beta-D-Man-(1->4)-beta-D-GlcNAc-(1->4)-alpha-D-GlcNAc-diphospho-di-trans,poly-cis-dolichol + GDP-alpha-D-mannose = an alpha-D-Man-(1->6)-beta-D-Man-(1->4)-beta-D-GlcNAc-(1->4)-alpha-D-GlcNAc-diphospho-di-trans,poly-cis-dolichol + GDP + H(+) [RHEA:79023]
Member: GDP-Man:Man3GlcNAc2-PP-dolichol alpha-1,2-mannosyltransferase (EC 2.4.1.131). Genes: Alg11 (AMAGUI_R02487, A0A7L0MHH8)
  an alpha-D-Man-(1->3)-[alpha-D-Man-(1->6)]-beta-D-Man-(1->4)-beta-D-GlcNAc-(1->4)-alpha-D-GlcNAc-diphospho-di-trans,poly-cis-dolichol + 2 GDP-alpha-D-mannose = an alpha-D-Man-(1->2)-alpha-D-Man-(1->2)-alpha-D-Man-(1->3)-[alpha-D-Man-(1->6)]-beta-D-Man-(1->4)-beta-D-GlcNAc-(1->4)-alpha-D-GlcNAc-diphospho-di-trans,poly-cis-dolichol + 2 GDP + 2 H(+) [RHEA:29523]
Member: dolichyl-P-Man:Man5GlcNAc2-PP-dolichol alpha-1,3-mannosyltransferase (EC 2.4.1.258). Genes: Alg3 (AMAGUI_R14486, A0A7L0MUG7)
  an alpha-D-Man-(1->2)-alpha-D-Man-(1->2)-alpha-D-Man-(1->3)-[alpha-D-Man-(1->6)]-beta-D-Man-(1->4)-beta-D-GlcNAc-(1->4)-alpha-D-GlcNAc-diphospho-di-trans,poly-cis-dolichol + a di-trans,poly-cis-dolichyl beta-D-mannosyl phosphate = an alpha-D-Man-(1->2)-alpha-D-Man-(1->2)-alpha-D-Man-(1->3)-[alpha-D-Man-(1->3)-alpha-D-Man-(1->6)]-beta-D-Man-(1->4)-beta-D-GlcNAc-(1->4)-alpha-D-GlcNAc-diphospho-di-trans,poly-cis-dolichol + a di-trans,poly-cis-dolichyl phosphate + H(+) [RHEA:29527]
Member: dolichyl-P-Man:Man7GlcNAc2-PP-dolichol alpha-1,6-mannosyltransferase (EC 2.4.1.260). Genes: Alg12 (AMAGUI_R05875, A0A7L0LTI5)
  an alpha-D-Man-(1->2)-alpha-D-Man-(1->2)-alpha-D-Man-(1->3)-[alpha-D-Man-(1->2)-alpha-D-Man-(1->3)-alpha-D-Man-(1->6)]-beta-D-Man-(1->4)-beta-D-GlcNAc-(1->4)-alpha-D-GlcNAc-diphospho-di-trans,poly-cis-dolichol + a di-trans,poly-cis-dolichyl beta-D-mannosyl phosphate = an alpha-D-Man-(1->2)-alpha-D-Man-(1->2)-alpha-D-Man-(1->3)-[alpha-D-Man-(1->2)-alpha-D-Man-(1->3)-[alpha-D-Man-(1->6)]-alpha-D-Man-(1->6)]-beta-D-Man-(1->4)-beta-D-GlcNAc-(1->4)-alpha-D-GlcNAc-diphospho-di-trans,poly-cis-dolichol + a di-trans,poly-cis-dolichyl phosphate + H(+) [RHEA:29535]
Member: dolichyl-P-Glc:Man9GlcNAc2-PP-dolichol alpha-1,3-glucosyltransferase (EC 2.4.1.267). Genes: Alg6 (AMAGUI_R11275, A0A7L0MKE4)
  an alpha-D-Man-(1->2)-alpha-D-Man-(1->2)-alpha-D-Man-(1->3)-[alpha-D-Man-(1->2)-alpha-D-Man-(1->3)-[alpha-D-Man-(1->2)-alpha-D-Man-(1->6)]-alpha-D-Man-(1->6)]-beta-D-Man-(1->4)-beta-D-GlcNAc-(1->4)-alpha-D-GlcNAc-diphospho-di-trans,poly-cis-dolichol + a di-trans,poly-cis-dolichyl beta-D-glucosyl phosphate = an alpha-D-Glc-(1->3)-alpha-D-Man-(1->2)-alpha-D-Man-(1->2)-alpha-D-Man-(1->3)-[alpha-D-Man-(1->2)-alpha-D-Man-(1->3)-[alpha-D-Man-(1->2)-alpha-D-Man-(1->6)]-alpha-D-Man-(1->6)]-beta-D-Man-(1->4)-beta-D-GlcNAc-(1->4)-alpha-D-GlcNAc-diphospho-di-trans,poly-cis-dolichol + a di-trans,poly-cis-dolichyl phosphate + H(+) [RHEA:30635]
Member: glucosylceramide beta-1,4-galactosyltransferase (EC 2.4.1.274). Genes: B4galt5 (AMAGUI_R00690, A0A7L0LV21), B4galt6 (AMAGUI_R09725, A0A7L0MGP1)
  a beta-D-glucosyl-(1<->1')-N-acylsphing-4-enine + UDP-alpha-D-galactose = a beta-D-Gal-(1->4)-beta-D-Glc-(1<->1)-Cer(d18:1(4E)) + UDP + H(+) [RHEA:31495]
Member: protein O-mannose beta-1,4-N-acetylglucosaminyltransferase (EC 2.4.1.312). Genes: Pomgnt2 (AMAGUI_R04404, A0A7L0MLH6)
  3-O-(alpha-D-mannosyl)-L-threonyl-[protein] + UDP-N-acetyl-alpha-D-glucosamine = 3-O-(N-acetyl-beta-D-glucosaminyl-(1->4)-alpha-D-mannosyl)-L-threonyl-[protein] + UDP + H(+) [RHEA:37663]
Member: polypeptide N-acetylgalactosaminyltransferase (EC 2.4.1.41). Genes: Galnt2 (AMAGUI_R02900, A0A7L0M117), Galnt16 (AMAGUI_R12838, A0A7L0M3M0), Galnt14 (AMAGUI_R13559, A0A7L0M470), Galnt7 (AMAGUI_R14341, A0A7L0MEQ5), Galntl6 (AMAGUI_R14339, A0A7L0MFH8), Galnt11 (AMAGUI_R14292, A0A7L0MGN5), Galnt3 (AMAGUI_R07881, A0A7L0MMY5), Galnt6 (AMAGUI_R12555, A0A7L0MSP7), Galnt10 (AMAGUI_R06321, A0A7L0MXU4)
  L-threonyl-[protein] + UDP-N-acetyl-alpha-D-galactosamine = a 3-O-[N-acetyl-alpha-D-galactosaminyl]-L-threonyl-[protein] + UDP + H(+) [RHEA:52424]
  L-seryl-[protein] + UDP-N-acetyl-alpha-D-galactosamine = a 3-O-[N-acetyl-alpha-D-galactosaminyl]-L-seryl-[protein] + UDP + H(+) [RHEA:23956]
Member: ditrans,polycis-polyprenyl diphosphate synthase [(2E,6E)-farnesyl diphosphate specific] (EC 2.5.1.87). Genes: Nus1 (AMAGUI_R09652, A0A7L0MIP7)
  n isopentenyl diphosphate + (2E,6E)-farnesyl diphosphate = a di-trans,poly-cis-polyprenyl diphosphate + n diphosphate [RHEA:53008]
Member: D-ribitol-5-phosphate cytidylyltransferase (EC 2.7.7.40). Genes: Ispd (AMAGUI_R01096, A0A7L0M0D1)
  D-ribose 5-phosphate + CTP + H(+) = CDP-D-ribose + diphosphate [RHEA:53872]
  D-ribulose 5-phosphate + CTP + H(+) = CDP-D-ribulose + diphosphate [RHEA:53612]
  D-ribitol 5-phosphate + CTP + H(+) = CDP-L-ribitol + diphosphate [RHEA:12456]
Member. Genes: Pomgnt1 (AMAGUI_R12417, A0A7L0MSZ4)
  3-O-(alpha-D-mannosyl)-L-threonyl-[protein] + UDP-N-acetyl-alpha-D-glucosamine = 3-O-(N-acetyl-beta-D-glucosaminyl-(1->2)-alpha-D-mannosyl)-L-threonyl-[protein] + UDP + H(+) [RHEA:54128]
Member. Genes: Fut7 (AMAGUI_R06420, A0A7L0MH55)
  an N-acetyl-alpha-neuraminyl-(2->3)-beta-D-galactosyl-(1->4)-N-acetyl-beta-D-glucosaminyl derivative + GDP-beta-L-fucose = an alpha-Neu5Ac-(2->3)-beta-D-Gal-(1->4)-[alpha-L-Fuc-(1->3)]-beta-D-GlcNAc derivative + GDP + H(+) [RHEA:56076]
Member: 4-galactosyl-N-acetylglucosaminide 3-alpha-L-fucosyltransferase (EC 2.4.1.152). Genes: Fut9 (AMAGUI_R15126, A0A7L0M9R2)
  an N-acetyl-alpha-neuraminyl-(2->3)-beta-D-galactosyl-(1->4)-N-acetyl-beta-D-glucosaminyl derivative + GDP-beta-L-fucose = an alpha-Neu5Ac-(2->3)-beta-D-Gal-(1->4)-[alpha-L-Fuc-(1->3)]-beta-D-GlcNAc derivative + GDP + H(+) [RHEA:56076]
  a beta-D-galactosyl-(1->4)-N-acetyl-beta-D-glucosaminyl derivative + GDP-beta-L-fucose = a beta-D-galactosyl-(1->4)-[alpha-L-fucosyl-(1->3)]-N-acetyl-beta-D-glucosaminyl derivative + GDP + H(+) [RHEA:14257]
  a neolactoside nLc4Cer + GDP-beta-L-fucose = a neolactoside III(3)-alpha-Fuc-nLc4Cer + GDP + H(+) [RHEA:48376]
  an alpha-Neu5Ac-(2->3)-beta-D-Gal-(1->4)-beta-D-GlcNAc-(1->3)-beta-D-Gal-(1->4)-beta-D-GlcNAc derivative + GDP-beta-L-fucose = an alpha-Neu5Ac-(2->3)-beta-D-Gal-(1->4)-beta-D-GlcNAc-(1->3)-beta-D-Gal-(1->4)-[alpha-L-Fuc-(1->3)]-beta-D-GlcNAc derivative + GDP + H(+) [RHEA:68044]
  an alpha-L-Fuc-(1->2)-beta-D-Gal-(1->4)-beta-D-GlcNAc derivative + GDP-beta-L-fucose = an alpha-L-Fuc-(1->2)-beta-D-Gal-(1->4)-[alpha-L-Fuc-(1->3)]-beta-D-GlcNAc derivative + GDP + H(+) [RHEA:77191]
  alpha-D-galactosyl-(1->3)-beta-D-galactosyl-(1->4)-N-acetyl-beta-D-glucosaminyl-(1->3)-beta-D-galactosyl-(1->4)-beta-D-glucosyl-(1<->1')-ceramide + GDP-beta-L-fucose = a neolactoside IV(3)-alpha-Gal,III(3)-alpha-Fuc-nLc4Cer + GDP + H(+) [RHEA:48380]
  alpha-N-glycoloylneuraminosyl-(2->3)-beta-D-galactosyl-(1->4)-N-acetyl-beta-D-glucosaminyl-(1->3)-beta-D-galactosyl-(1->4)-N-acetyl-beta-D-glucosaminyl-(1->3)-beta-D-galactosyl-(1->4)-beta-D-glucosyl-(1<->1')-ceramide + GDP-beta-L-fucose = alpha-N-glycoloylneuraminosyl-(2->3)-beta-D-galactosyl-(1->4)-N-acetyl-beta-D-glucosaminyl-(1->3)-beta-D-galactosyl-(1->4)-[alpha-L-fucosyl-(1->3)]-N-acetyl-beta-D-glucosaminyl-(1->3)-beta-D-galactosyl-(1->4)-beta-D-glucosyl-(1<->1')-ceramide + GDP + H(+) [RHEA:48388]
  beta-D-Gal-(1->4)-beta-D-GlcNAc-(1->3)-beta-D-Gal-(1->4)-D-Glc + GDP-beta-L-fucose = beta-D-Gal-(1->4)-[alpha-L-Fuc-(1->3)]-beta-D-GlcNAc-(1->3)-beta-D-Gal-(1->4)-D-Glc + GDP + H(+) [RHEA:77187]
Member: 4-galactosyl-N-acetylglucosaminide 3-alpha-L-fucosyltransferase (EC 2.4.1.152); 3-galactosyl-N-acetylglucosaminide 4-alpha-L-fucosyltransferase (EC 2.4.1.65). Genes: Fut6 (AMAGUI_R03116, A0A7L0LWD6)
  an N-acetyl-alpha-neuraminyl-(2->3)-beta-D-galactosyl-(1->4)-N-acetyl-beta-D-glucosaminyl derivative + GDP-beta-L-fucose = an alpha-Neu5Ac-(2->3)-beta-D-Gal-(1->4)-[alpha-L-Fuc-(1->3)]-beta-D-GlcNAc derivative + GDP + H(+) [RHEA:56076]
  a beta-D-galactosyl-(1->4)-N-acetyl-beta-D-glucosaminyl derivative + GDP-beta-L-fucose = a beta-D-galactosyl-(1->4)-[alpha-L-fucosyl-(1->3)]-N-acetyl-beta-D-glucosaminyl derivative + GDP + H(+) [RHEA:14257]
  an alpha-Neu5Ac-(2->3)-beta-D-Gal-(1->4)-beta-D-GlcNAc-(1->3)-beta-D-Gal-(1->4)-[alpha-L-Fuc-(1->3)]-beta-D-GlcNAc derivative + GDP-beta-L-fucose = an alpha-Neu5Ac-(2->3)-beta-D-Gal-(1->4)-[alpha-L-Fuc-(1->3)]-beta-D-GlcNAc-(1->3)-beta-D-Gal-(1->4)-[alpha-L-Fuc-(1->3)]-beta-D-GlcNAc derivative + GDP + H(+) [RHEA:52864]
  beta-D-galactosyl-(1->4)-N-acetyl-D-glucosamine + GDP-beta-L-fucose = beta-D-galactosyl-(1->4)-[alpha-L-fucosyl-(1->3)]-N-acetyl-D-glucosamine + GDP + H(+) [RHEA:62824]
  a beta-D-galactosyl-(1->3)-N-acetyl-beta-D-glucosaminyl derivative + GDP-beta-L-fucose = a beta-D-galactosyl-(1->3)-[alpha-L-fucosyl-(1->4)]-N-acetyl-beta-D-glucosaminyl derivative + GDP + H(+) [RHEA:23628]
  an alpha-Neu5Ac-(2->3)-beta-D-Gal-(1->3)-D-GlcNAc derivative + GDP-beta-L-fucose = an alpha-Neu5Ac-(2->3)-beta-D-Gal-(1->3)-[alpha-L-Fuc-(1->4)]-beta-D-GlcNAc derivative + GDP + H(+) [RHEA:62904]
Member: 4-galactosyl-N-acetylglucosaminide 3-alpha-L-fucosyltransferase (EC 2.4.1.152). Genes: Fut4 (AMAGUI_R06281, A0A7L0M1S2)
  an N-acetyl-alpha-neuraminyl-(2->3)-beta-D-galactosyl-(1->4)-N-acetyl-beta-D-glucosaminyl derivative + GDP-beta-L-fucose = an alpha-Neu5Ac-(2->3)-beta-D-Gal-(1->4)-[alpha-L-Fuc-(1->3)]-beta-D-GlcNAc derivative + GDP + H(+) [RHEA:56076]
  a beta-D-galactosyl-(1->4)-N-acetyl-beta-D-glucosaminyl derivative + GDP-beta-L-fucose = a beta-D-galactosyl-(1->4)-[alpha-L-fucosyl-(1->3)]-N-acetyl-beta-D-glucosaminyl derivative + GDP + H(+) [RHEA:14257]
  an alpha-Neu5Ac-(2->3)-beta-D-Gal-(1->4)-beta-D-GlcNAc-(1->3)-beta-D-Gal-(1->4)-beta-D-GlcNAc derivative + GDP-beta-L-fucose = an alpha-Neu5Ac-(2->3)-beta-D-Gal-(1->4)-beta-D-GlcNAc-(1->3)-beta-D-Gal-(1->4)-[alpha-L-Fuc-(1->3)]-beta-D-GlcNAc derivative + GDP + H(+) [RHEA:68044]
  an alpha-Neu5Ac-(2->3)-beta-D-Gal-(1->4)-beta-D-GlcNAc6S derivative + GDP-beta-L-fucose = an alpha-Neu5Ac-(2->3)-beta-D-Gal-(1->4)-[alpha-L-Fuc-(1->3)]-beta-D-GlcNAc6S derivative + GDP + H(+) [RHEA:62004]
Member. Genes: Uggt1 (AMAGUI_R02431, A0A7L0MQB9)
  N(4)-(alpha-D-Man-(1->2)-alpha-D-Man-(1->2)-alpha-D-Man-(1->3)-[alpha-D-Man-(1->2)-alpha-D-Man-(1->3)-[alpha-D-Man-(1->2)-alpha-D-Man-(1->6)]-alpha-D-Man-(1->6)]-beta-D-Man-(1->4)-beta-D-GlcNAc-(1->4)-beta-D-GlcNAc)-L-asparaginyl-[protein] (N-glucan mannose isomer 9A1,2,3B1,2,3) + UDP-alpha-D-glucose = N(4)-(alpha-D-Glc-(1->3)-alpha-D-Man-(1->2)-alpha-D-Man-(1->2)-alpha-D-Man-(1->3)-[alpha-D-Man-(1->2)-alpha-D-Man-(1->3)-[alpha-D-Man-(1->2)-alpha-D-Man-(1->6)]-alpha-D-Man-(1->6)]-beta-D-Man-(1->4)-beta-D-GlcNAc-(1->4)-beta-D-GlcNAc)-L-asparaginyl-[protein] + UDP + H(+) [RHEA:61304]
Member: peptide-O-fucosyltransferase (EC 2.4.1.221). Genes: Fut11 (AMAGUI_R03376, A0A7L0M7V5), Pofut1 (AMAGUI_R13423, A0A7L0MJ32), Fut10 (AMAGUI_R08812, A0A7L0MVU7)
  L-threonyl-[protein] + GDP-beta-L-fucose = 3-O-(alpha-L-fucosyl)-L-threonyl-[protein] + GDP + H(+) [RHEA:70491]
  L-seryl-[protein] + GDP-beta-L-fucose = 3-O-(alpha-L-fucosyl)-L-seryl-[protein] + GDP + H(+) [RHEA:63644]
Member: polyprenal reductase (EC 1.3.1.94); 3-oxo-5alpha-steroid 4-dehydrogenase (NADP(+)) (EC 1.3.1.22). Genes: Srd5a3 (AMAGUI_R08477, A0A7L0M247)
  a di-trans,poly-cis-dolichal + NADP(+) = a di-trans,poly-cis-polyprenal + NADPH + H(+) [RHEA:80727]
  a 3-oxo-5alpha-steroid + NADP(+) = a 3-oxo-Delta(4)-steroid + NADPH + H(+) [RHEA:54384]
  androst-4-ene-3,17-dione + NADPH + H(+) = 5alpha-androstan-3,17-dione + NADP(+) [RHEA:50816]
  17beta-hydroxy-5alpha-androstan-3-one + NADP(+) = testosterone + NADPH + H(+) [RHEA:50820]
Other members. Genes: B4galt3_0 (AMAGUI_R07842, A0A7L0LQI1), Tmtc3 (AMAGUI_R07182, A0A7L0LSA7), Galnt4 (AMAGUI_R15069, A0A7L0LSB2), Dad1 (AMAGUI_R01498, A0A7L0M1J0), Ext1c (AMAGUI_R01529, A0A7L0M357), Tmtc1 (AMAGUI_R08291, A0A7L0M4Q8), Dpm2 (AMAGUI_R10785, A0A7L0M611), Tmtc4 (AMAGUI_R07124, A0A7L0M768), Alg8 (AMAGUI_R12626, A0A7L0M8U5), Ext1 (AMAGUI_R14827, A0A7L0M9Z9), Tusc3 (AMAGUI_R02703, A0A7L0MB63), Dpm3 (AMAGUI_R15169, A0A7L0MB69), Tmtc2 (AMAGUI_R02923, A0A7L0MBU9), Galnt9 (AMAGUI_R08594, A0A7L0MFQ2), Alg9 (AMAGUI_R06534, A0A7L0MFS8), Ddost (AMAGUI_R10816, A0A7L0MH04), Pomt2 (AMAGUI_R09582, A0A7L0MH83), Galnt1 (AMAGUI_R08157, A0A7L0MP51), Ogt (AMAGUI_R10834, A0A7L0MPN1), Ostc (AMAGUI_R05579, A0A7L0MSA1), Rpn2 (AMAGUI_R13760, A0A7L0MSW8), Magt1 (AMAGUI_R09512, A0A7L0MSX6), Galnt8 (AMAGUI_R13811, A0A7L0MTY8), Galnt13 (AMAGUI_R08449, A0A7L0MUQ5), Rpn1 (AMAGUI_R13720, A0A7L0MUZ1)

Pathway: protein glycosylation (protein modification) in Amazona guildingii.
